Tetrahydrofolylpolyglutamate biosynthesis in Hanseniaspora valbyensis NRRL Y-1626

Class: Cofactor biosynthesis. Proteins placed by automatic annotation (unreviewed entries).

Member: tetrahydrofolate synthase (EC 6.3.2.17). Genes: HANVADRAFT_105104 (A0A1B7THC6)
  (6S)-5,6,7,8-tetrahydrofolyl-(gamma-L-Glu)(n) + L-glutamate + ATP = (6S)-5,6,7,8-tetrahydrofolyl-(gamma-L-Glu)(n+1) + ADP + phosphate + H(+) [RHEA:10580]
Other members. Genes: HANVADRAFT_51206 (A0A1B7TJ17)
